N(7)-methylguanine-tRNA biosynthesis in Planctopirus limnophila DSM 3776

Class: tRNA modification. Proteins placed by automatic annotation (unreviewed entries).

Member: tRNA (guanine(46)-N(7))-methyltransferase (EC 2.1.1.33). Genes: trmB (Plim_3296, D5SU56)
  guanosine(46) in tRNA + S-adenosyl-L-methionine = N(7)-methylguanosine(46) in tRNA + S-adenosyl-L-homocysteine [RHEA:42708]
